Organism: Rattus norvegicus (translated from human by orthology)
Modification: phosphorylation

Substrates and sites (the sources may list a subunit or partner of the modifying enzyme):
Bcl2l1: Ser62 [PhosphoSite, Sparser; PMID 23953109]
Dnm1l: Ser635 [REACH, SIGNOR; PMID 32484300, 33546409]
Eef1a1: Ser396 [PhosphoSite]
Mfn2: Ser442 [PhosphoSite, REACH, SIGNOR, Sparser; PMID 24328763, 25132912, 26611876, 28190190, 28684211, 29674596, 29971063, 32161906, 32478067, 32671064, 33546409, 34275172]
[this protein]: Ser228 [PhosphoSite, RLIMS-P; PMID 22910362, 23580245, 23626584, 25527497, 27807026]; Ser402 [PhosphoSite, RLIMS-P; PMID 22910362, 25345844, 26740872, 27807026, 27911343, 28438176]
Prkn: Ser65 [PhosphoSite, REACH, RLIMS-P, SIGNOR, Sparser; PMID 22724072, 23256036, 23754282, 24184327, 24647965, 24660806, 24751536, 24901221, 24962176, 25088558, 25284222, 25365205, 25375667, 25474007, 25505445, 25548534, 25595529, 25611391, 25611507, 25697646, 25712550, 25847540, 25849928, 25999423, 26030730, 26116755, 26254304, 26471730, 26631732, 26707701, 26739215, 27374431, 27453777, 27548222, 27554669, 27906179, 28323427, 28400800, 28445716, 28551804, 28626500, 28920079, 29103051, 29183391, 29337137, 29372317, 29422536, 29475881, 29616350, 29660402, 29689231, 29809156, 29883688, 29899409, 29950828, 29971063, 29991771, 30012094, 30063295, 30290272, 30404819, 30679426, 30796971, 30850585, 31025544, 31050206, 31783880, 31882005, 31934838, 31948106, 31963435, 32142685, 32152416, 32161906, 32227113, 32269837, 32351391, 32444656, 32587855, 32751272, 32792864, 32983119, 33063717, 33468256, 33513795, 33628363, 33800548, 33827825]
Rab8a: Ser111 [REACH, RLIMS-P, SIGNOR, Sparser; PMID 26471730, 27070490, 28860483, 31361120, 32227113]
Rps27a: Ser65 [PhosphoSite]; Thr66 [PhosphoSite]

Enzyme: Pink1
Protein name: Serine/threonine-protein kinase PINK1, mitochondrial